Organism: Aminomonas paucivorans DSM 12260. Proteins placed by automatic annotation (unreviewed entries).

Member: ribonucleoside-diphosphate reductase (EC 1.17.4.1). Genes: Apau_0927 (E3CWA2)
  a 2'-deoxyribonucleoside 5'-diphosphate + [thioredoxin]-disulfide + H2O = a ribonucleoside 5'-diphosphate + [thioredoxin]-dithiol [RHEA:23252]

Pathway: DNA replication (genetic information processing) in Aminomonas paucivorans DSM 12260.
